Organism: Vaccinium macrocarpon
Source: MapMan bin assignment (PLAZA 5.0)

Genes assigned to this bin (2):
- vmacro07224
- vmacro21510

MapMan bin: Protein biosynthesis > ribosome biogenesis > large ribosomal subunit (LSU) > LSU processome > pre-60S ribosomal subunit nuclear assembly > assembly factor (NOP15)
Identifier: 17.1.2.2.1.7
Parent bin: Protein biosynthesis > ribosome biogenesis > large ribosomal subunit (LSU) > LSU processome > pre-60S ribosomal subunit nuclear assembly
